Pathway: One carbon pool by folate - Algoriphagus halophilus
KEGG pathway ahap00670
Organism: Algoriphagus halophilus (Prokaryotes > Bacteria > Bacteroidota > Algoriphagus)
Derived from the reference map by orthology, which does not show that the pathway is active here.
Only part of this genome's gene assignments is listed here.
Class: Metabolism > Metabolism of cofactors and vitamins

Betaine biosynthesis, choline => betaine (module M00555, complete in this genome)
1. Choline => Betaine aldehyde. Choline + Acceptor <=> Betaine aldehyde + Reduced acceptor (R01025, EC 1.1.99.1). Catalysed by choline dehydrogenase: betA (V8V91_15955).
2. Betaine aldehyde => Betaine. Betaine aldehyde + NAD+ + H2O <=> Betaine + NADH + 2 H+ (R02565, EC 1.2.1.8). Catalysed by betaine-aldehyde dehydrogenase: betB (V8V91_16120). Alternatively: Betaine aldehyde + NADP+ + H2O <=> Betaine + NADPH + 2 H+ (R02566, EC 1.2.1.8). Catalysed by betaine-aldehyde dehydrogenase: betB.

Further reactions
- Tetrahydrofolate <=> 5,10-Methylenetetrahydrofolate. 5,10-Methylenetetrahydrofolate + Glycine + H2O <=> Tetrahydrofolate + L-Serine (R00945, EC 2.1.2.1). Catalysed by glycine hydroxymethyltransferase: glyA (V8V91_16995).
- Tetrahydrofolate <=> 5,10-Methylenetetrahydrofolate. [Protein]-S8-aminomethyldihydrolipoyllysine + Tetrahydrofolate <=> Dihydrolipoylprotein + 5,10-Methylenetetrahydrofolate + Ammonia (R04125, EC 2.1.2.10). Catalysed by glycine cleavage system T protein (aminomethyltransferase): gcvT (V8V91_24705).
- 5,10-Methylenetetrahydrofolate => 5-Methyltetrahydrofolate. 5-Methyltetrahydrofolate + NAD+ <=> 5,10-Methylenetetrahydrofolate + NADH + H+ (R07168, EC 1.5.1.54). Catalysed by methylenetetrahydrofolate reductase (NADH): metF (V8V91_26805).
- 5,10-Methenyltetrahydrofolate => Folinic acid. Folinic acid <=> 5,10-Methenyltetrahydrofolate + H2O (R02300, EC 2.1.2.10). Catalysed by glycine cleavage system T protein (aminomethyltransferase): gcvT.
- 5,10-Methenyltetrahydrofolate => Tetrahydrofolate. 5'-Phosphoribosylglycinamide + 5,10-Methenyltetrahydrofolate + H2O <=> 5'-Phosphoribosyl-N-formylglycinamide + Tetrahydrofolate (R04326, EC 2.1.2.2). Catalysed by phosphoribosylglycinamide formyltransferase 1: purN (V8V91_09605).
- 10-Formyltetrahydrofolate <=> Tetrahydrofolate. 10-Formyltetrahydrofolate + 5'-Phosphoribosylglycinamide <=> Tetrahydrofolate + 5'-Phosphoribosyl-N-formylglycinamide (R04325, EC 2.1.2.2). Catalysed by phosphoribosylglycinamide formyltransferase 1: purN.

Other genes on the map
- gcvP (V8V91_11795): glycine cleavage system P protein (glycine dehydrogenase) [K00281; EC 1.4.4.2]
- lpdA (V8V91_12280): dihydrolipoyl dehydrogenase [K00382; EC 1.8.1.4]
- lpdA (V8V91_20615): dihydrolipoyl dehydrogenase [K00382; EC 1.8.1.4]
- gcvH (V8V91_22715): glycine cleavage system H protein [K02437]

Modules complete in this genome
- Betaine biosynthesis, choline => betaine (M00555)
- Glycine cleavage system (M00621)
